# Solute transport > carrier-mediated transport > MFS superfamily > SP family > hexose transporter (SGB/GlcT)

Organism: Quercus lobata
Source: MapMan bin assignment (PLAZA 5.0)

Genes assigned to this bin (5):
- QL12p016484
- QL08p030949
- QL05p021556
- QL02p050967
- QL02p046100

Identifier: 24.2.2.1.1
Parent bin: Solute transport > carrier-mediated transport > MFS superfamily > SP family
